Pathway: Tryptophan metabolism - Paracoccus stylophorae
KEGG pathway pstl00380
Organism: Paracoccus stylophorae (Prokaryotes > Bacteria > Alphaproteobacteria > Paracoccus)
Projected from a reference pathway through KEGG orthologs, so not all of it need apply to this organism.
Class: Metabolism > Amino acid metabolism

Reactions:
L-Tryptophan => L-Formylkynurenine. L-Tryptophan + Oxygen <=> L-Formylkynurenine (R00678, EC 1.13.11.11). Catalysed by tryptophan 2,3-dioxygenase: kynA (JHW45_16470).
3-Hydroxy-L-kynurenine => 3-Hydroxyanthranilate. 3-Hydroxy-L-kynurenine + H2O <=> 3-Hydroxyanthranilate + L-Alanine (R02668, EC 3.7.1.3). Catalysed by kynureninase: kynU (JHW45_06990).
3-Hydroxyanthranilate => 2-Amino-3-carboxymuconate semialdehyde. 3-Hydroxyanthranilate + Oxygen <=> 2-Amino-3-carboxymuconate semialdehyde (R02665, EC 1.13.11.6). Catalysed by 3-hydroxyanthranilate 3,4-dioxygenase: JHW45_06950.
5-Hydroxy-L-tryptophan => Serotonin. 5-Hydroxy-L-tryptophan <=> Serotonin + CO2 (R02701, EC 4.1.1.28). Catalysed by aromatic-L-amino-acid/L-tryptophan decarboxylase: JHW45_00070.
L-Tryptophan => Tryptamine. L-Tryptophan <=> Tryptamine + CO2 (R00685, EC 4.1.1.105, 4.1.1.28). Catalysed by aromatic-L-amino-acid/L-tryptophan decarboxylase: JHW45_00070.
3-Hydroxyanthranilate => Cinnavalininate. 2 3-Hydroxyanthranilate + 4 Oxygen <=> Cinnavalininate + 2 Superoxide + 2 Hydrogen peroxide + 2 H+ (R02670, EC 1.11.1.6). Catalysed by catalase: JHW45_01925, JHW45_02240.
Indole-3-acetaldehyde => Indole-3-acetate. Indole-3-acetaldehyde + NAD+ + H2O <=> Indole-3-acetate + NADH + H+ (R02678, EC 1.2.1.3). Catalysed by aldehyde dehydrogenase (NAD+): JHW45_10330, JHW45_13320, JHW45_14415.
(Indol-3-yl)acetamide => Indole-3-acetate. (Indol-3-yl)acetamide + H2O <=> Indole-3-acetate + Ammonia (R03096, EC 3.5.1.4). Catalysed by amidase: JHW45_05625.
L-Formylkynurenine => Formylanthranilate. L-Formylkynurenine + H2O <=> Formylanthranilate + L-Alanine (R03936, EC 3.7.1.3). Catalysed by kynureninase: kynU.
L-Kynurenine => Anthranilate. L-Kynurenine + H2O <=> Anthranilate + L-Alanine (R00987, EC 3.7.1.3). Catalysed by kynureninase: kynU.
3-Hydroxykynurenamine => 4,8-Dihydroxyquinoline. 3-Hydroxykynurenamine + Oxygen <=> 4,8-Dihydroxyquinoline + Ammonia + Hydrogen peroxide (R04907, EC 1.4.3.4). Catalysed by monoamine oxidase: JHW45_14850.
2-Oxoadipate => Glutaryl-CoA. 2-Oxoadipate + CoA + NAD+ <=> Glutaryl-CoA + CO2 + NADH + H+ (R01933, EC 1.2.1.-). Catalysed by dihydrolipoyl dehydrogenase: JHW45_05455, lpdA (JHW45_06695), lpdA (JHW45_07295), lpdA (JHW45_09590); 2-oxoglutarate dehydrogenase E2 component (dihydrolipoamide succinyltransferase): odhB (JHW45_07310).
Glutaryl-CoA => Crotonoyl-CoA. Glutaryl-CoA + Electron-transferring flavoprotein <=> Crotonoyl-CoA + Reduced electron-transferring flavoprotein + CO2 (R02488, EC 1.3.8.6). Catalysed by glutaryl-CoA dehydrogenase: JHW45_03370.
Crotonoyl-CoA => (S)-3-Hydroxybutanoyl-CoA. (S)-3-Hydroxybutanoyl-CoA <=> Crotonoyl-CoA + H2O (R03026, EC 4.2.1.17). Catalysed by 3-hydroxyacyl-CoA dehydrogenase / enoyl-CoA hydratase / 3-hydroxybutyryl-CoA epimerase: JHW45_12940, JHW45_16755.
(S)-3-Hydroxybutanoyl-CoA => Acetoacetyl-CoA. (S)-3-Hydroxybutanoyl-CoA + NAD+ <=> Acetoacetyl-CoA + NADH + H+ (R01975, EC 1.1.1.35). Catalysed by 3-hydroxyacyl-CoA dehydrogenase / enoyl-CoA hydratase / 3-hydroxybutyryl-CoA epimerase: JHW45_12940, JHW45_16755.
Acetoacetyl-CoA => Acetyl-CoA. 2 Acetyl-CoA <=> CoA + Acetoacetyl-CoA (R00238, EC 2.3.1.9). Catalysed by acetyl-CoA C-acetyltransferase: JHW45_06715, JHW45_07820, JHW45_12935, JHW45_16760, JHW45_17560, JHW45_00690, JHW45_02180, JHW45_03270.
5-Hydroxykynurenine => 5-Hydroxykynurenamine. 5-Hydroxykynurenamine + CO2 <=> 5-Hydroxykynurenine (R04909, EC 4.1.1.28). Catalysed by aromatic-L-amino-acid/L-tryptophan decarboxylase: JHW45_00070.
5-Hydroxykynurenamine => 4,6-Dihydroxyquinoline. 5-Hydroxykynurenamine + H2O + Oxygen <=> 4,6-Dihydroxyquinoline + Ammonia + Hydrogen peroxide + H2O (R04908, EC 1.4.3.4). Catalysed by monoamine oxidase: JHW45_14850.
Serotonin => 5-Hydroxyindoleacetaldehyde. Serotonin + H2O + Oxygen <=> 5-Hydroxyindoleacetaldehyde + Ammonia + Hydrogen peroxide (R02908, EC 1.4.3.4). Catalysed by monoamine oxidase: JHW45_14850.
5-Hydroxyindoleacetaldehyde => 5-Hydroxyindoleacetate. 5-Hydroxyindoleacetaldehyde + NAD+ + H2O <=> 5-Hydroxyindoleacetate + H+ + NADH (R04903, EC 1.2.1.3). Catalysed by aldehyde dehydrogenase (NAD+): JHW45_10330, JHW45_13320, JHW45_14415.
Tryptamine => Indole-3-acetaldehyde. Tryptamine + H2O + Oxygen <=> Indole-3-acetaldehyde + Ammonia + Hydrogen peroxide (R02173, EC 1.4.3.4). Catalysed by monoamine oxidase: JHW45_14850.
